LAMP3: predicted functional interactions
Reactome functional interaction network. Organism: Homo sapiens.

LAMP3 has a predicted functional interaction (classifier score) with MFSD8 (0.89).